Glycerophospholipid metabolism in Aquifex aeolicus VF5
Subsystem of EMBL GEMs Aquifex aeolicus VF5, a genome-scale metabolic model of Aquifex aeolicus VF5. It holds 85 reactions and 10 genes.
The model file names no subsystems; reactions are grouped by the subsystem or pathway that their identifiers have in BiGG, VMH, KEGG or MetaCyc, so a group may be only a fragment of its pathway.

reaction | equation | compartment | EC | gene rule | PMID
2-acyl-glycerophospho-ethanolamine acyltransferase (n-C16:1) | 2-Acyl-sn-glycero-3-phosphoethanolamine (n-C16:1) + ATP + Hexadecenoate (n-C16:1) -> AMP + Phosphatidylethanolamine (dihexadec-9enoyl, n-C16:1) + Diphosphate | cytosol | - | NP_213682.1 | -
Acyl-(acyl carrier protein):phosphate acyltransferase (C12:0) | Dodecanoyl-ACP (n-C12:0ACP) + H+ + Phosphate -> Acyl carrier protein + Dodecanoly-phosphate (n-C12:0) | cytosol | - | NP_213749.1 | -
Acyl-phosphate:glycerol-3-phosphate acyltransferase (C12:0) | Dodecanoly-phosphate (n-C12:0) + Glycerol 3-phosphate -> 1-dodecanoyl-sn-glycerol 3-phosphate + H+ + Phosphate | cytosol | - | NP_213465.1 | -
1-tetradecanoyl-sn-glycerol 3-phosphate O-acyltransferase (n-C12:0) | 1-dodecanoyl-sn-glycerol 3-phosphate + Dodecanoyl-ACP (n-C12:0ACP) -> Acyl carrier protein + 1,2-didodecanoyl-sn-glycerol 3-phosphate | cytosol | 2.3.1.51 | - | -
CDP-diacylglycerol synthetase (n-C12:0) | CTP + H+ + 1,2-didodecanoyl-sn-glycerol 3-phosphate -> CDP-1,2-didodecanoylglycerol + Diphosphate | cytosol | 2.7.7.41 | NP_213856.1 or NP_214117.1 | -
Phosphatidylglycerol synthase (n-C12:0) | CDP-1,2-didodecanoylglycerol + Glycerol 3-phosphate -> CMP + H+ + Phosphatidylglycerophosphate (didodecanoyl, n-C12:0) | cytosol | 2.7.8.5 | NP_213653.1 or NP_214477.1 | -
Phosphatidylglycerol phosphate phosphatase (n-C14:0) | H2O + Phosphatidylglycerophosphate (didodecanoyl, n-C12:0) -> Phosphatidylglycerol (didodecanoyl, n-C12:0) + Phosphate | cytosol | 3.1.3.27 | NP_213215.1 | -
Acyl-(acyl carrier protein):phosphate acyltransferase (C14:0) | H+ + Myristoyl-ACP (n-C14:0ACP) + Phosphate -> Acyl carrier protein + Tetradecanoyl-phosphate (n-C14:0) | cytosol | - | NP_213749.1 | -
Acyl-phosphate:glycerol-3-phosphate acyltransferase (C14:0) | Glycerol 3-phosphate + Tetradecanoyl-phosphate (n-C14:0) -> 1-tetradecanoyl-sn-glycerol 3-phosphate + H+ + Phosphate | cytosol | - | NP_213465.1 | -
1-tetradecanoyl-sn-glycerol 3-phosphate O-acyltransferase (n-C14:0) | 1-tetradecanoyl-sn-glycerol 3-phosphate + Myristoyl-ACP (n-C14:0ACP) -> Acyl carrier protein + 1,2-ditetradecanoyl-sn-glycerol 3-phosphate | cytosol | 2.3.1.51 | - | -
CDP-diacylglycerol synthetase (n-C14:0) | CTP + H+ + 1,2-ditetradecanoyl-sn-glycerol 3-phosphate -> CDP-1,2-ditetradecanoylglycerol + Diphosphate | cytosol | 2.7.7.41 | NP_213856.1 or NP_214117.1 | -
Phosphatidylglycerol synthase (n-C14:0) | CDP-1,2-ditetradecanoylglycerol + Glycerol 3-phosphate -> CMP + H+ + Phosphatidylglycerophosphate (ditetradecanoyl, n-C14:0) | cytosol | - | NP_213653.1 or NP_214477.1 | -
Phosphatidylglycerol phosphate phosphatase (n-C14:0) | H2O + Phosphatidylglycerophosphate (ditetradecanoyl, n-C14:0) -> Phosphatidylglycerol (ditetradecanoyl, n-C14:0) + Phosphate | cytosol | - | NP_213215.1 | -
Acyl-(acyl carrier protein):phosphate acyltransferase (C14:1) | H+ + Phosphate + Cis-tetradec-7-enoyl-[acyl-carrier protein] (n-C14:1) -> Acyl carrier protein + Tetradecanoyl-phosphate (n-C14:1) | cytosol | - | NP_213749.1 | -
Acyl-phosphate:glycerol-3-phosphate acyltransferase (C14:1) | Glycerol 3-phosphate + Tetradecanoyl-phosphate (n-C14:1) -> 1-tetradec-7-enoyl-sn-glycerol 3-phosphate + H+ + Phosphate | cytosol | - | NP_213465.1 | -
1-tetradec-7-enoyl-sn-glycerol 3-phosphate O-acyltransferase (n-C14:1) | 1-tetradec-7-enoyl-sn-glycerol 3-phosphate + Cis-tetradec-7-enoyl-[acyl-carrier protein] (n-C14:1) -> Acyl carrier protein + 1,2-ditetradec-7-enoyl-sn-glycerol 3-phosphate | cytosol | 2.3.1.51 | - | -
CDP-diacylglycerol synthetase (n-C14:1) | CTP + H+ + 1,2-ditetradec-7-enoyl-sn-glycerol 3-phosphate -> CDP-1,2-ditetradec-7-enoylglycerol + Diphosphate | cytosol | 2.7.7.41 | NP_213856.1 | -
Phosphatidylglycerol synthase (n-C14:1) | CDP-1,2-ditetradec-7-enoylglycerol + Glycerol 3-phosphate -> CMP + H+ + Phosphatidylglycerophosphate (ditetradec-7-enoyl, n-C14:1) | cytosol | - | NP_213653.1 or NP_214477.1 | -
Phosphatidylglycerol phosphate phosphatase (n-C14:1) | H2O + Phosphatidylglycerophosphate (ditetradec-7-enoyl, n-C14:1) -> Phosphatidylglycerol (ditetradec-7-enoyl, n-C14:1) + Phosphate | cytosol | - | NP_213215.1 | -
Acyl-(acyl carrier protein):phosphate acyltransferase (C16:0) | H+ + Palmitoyl-ACP (n-C16:0ACP) + Phosphate -> Acyl carrier protein + Hexadecanoyl-phosphate (n-C16:0) | cytosol | - | NP_213749.1 | -
Acyl-phosphate:glycerol-3-phosphate acyltransferase (C16:0) | Glycerol 3-phosphate + Hexadecanoyl-phosphate (n-C16:0) -> 1-hexadecanoyl-sn-glycerol 3-phosphate + H+ + Phosphate | cytosol | - | NP_213465.1 | -
1-hexadecanoyl-sn-glycerol 3-phosphate O-acyltransferase (n-C16:0) | 1-hexadecanoyl-sn-glycerol 3-phosphate + Palmitoyl-ACP (n-C16:0ACP) -> Acyl carrier protein + 1,2-dihexadecanoyl-sn-glycerol 3-phosphate | cytosol | 2.3.1.51 | NP_214410.1 | -
CDP-diacylglycerol synthetase (n-C16:0) | CTP + H+ + 1,2-dihexadecanoyl-sn-glycerol 3-phosphate -> CDP-1,2-dihexadecanoylglycerol + Diphosphate | cytosol | 2.7.7.41 | NP_213856.1 or NP_214117.1 | -
Phosphatidylglycerol synthase (n-C16:0) | CDP-1,2-dihexadecanoylglycerol + Glycerol 3-phosphate -> CMP + H+ + Phosphatidylglycerophosphate (dihexadecanoyl, n-C16:0) | cytosol | 2.7.8.5 | NP_213653.1 or NP_214477.1 | -
Phosphatidylglycerol phosphate phosphatase (n-C16:0) | H2O + Phosphatidylglycerophosphate (dihexadecanoyl, n-C16:0) -> Phosphatidylglycerol (dihexadecanoyl, n-C16:0) + Phosphate | cytosol | 3.1.3.27 | NP_213215.1 | -
Acyl-(acyl carrier protein):phosphate acyltransferase (C16:1) | H+ + Cis-hexadec-9-enoyl-[acyl-carrier protein] (n-C16:1) + Phosphate -> Acyl carrier protein + Hexadecanoyl-phosphate (n-C16:1) | cytosol | - | NP_213749.1 | -
Acyl-phosphate:glycerol-3-phosphate acyltransferase (C16:1) | Glycerol 3-phosphate + Hexadecanoyl-phosphate (n-C16:1) -> 1-hexadec-9-enoyl-sn-glycerol 3-phosphate + H+ + Phosphate | cytosol | - | NP_213465.1 | -
1-hexadec-7-enoyl-sn-glycerol 3-phosphate O-acyltransferase (n-C16:1) | 1-hexadec-9-enoyl-sn-glycerol 3-phosphate + Cis-hexadec-9-enoyl-[acyl-carrier protein] (n-C16:1) -> Acyl carrier protein + 1,2-dihexadec-9-enoyl-sn-glycerol 3-phosphate | cytosol | 2.3.1.51 | NP_214410.1 | -
CDP-diacylglycerol synthetase (n-C16:1) | CTP + H+ + 1,2-dihexadec-9-enoyl-sn-glycerol 3-phosphate -> CDP-1,2-dihexadec-9-enoylglycerol + Diphosphate | cytosol | 2.7.7.41 | NP_213856.1 or NP_214117.1 | -
Phosphatidylglycerol synthase (n-C16:1) | CDP-1,2-dihexadec-9-enoylglycerol + Glycerol 3-phosphate -> CMP + H+ + Phosphatidylglycerophosphate (dihexadec-9-enoyl, n-C16:1) | cytosol | 2.7.8.5 | NP_213653.1 or NP_214477.1 | -
Phosphatidylglycerol phosphate phosphatase (n-C16:1) | H2O + Phosphatidylglycerophosphate (dihexadec-9-enoyl, n-C16:1) -> Phosphatidylglycerol (dihexadec-9-enoyl, n-C16:1) + Phosphate | cytosol | 3.1.3.27 | NP_213215.1 | -
Acyl-(acyl carrier protein):phosphate acyltransferase (C18:0) | H+ + Octadecanoyl-ACP (n-C18:0ACP) + Phosphate -> Acyl carrier protein + Octadecanoyl-phosphate (n-C18:0) | cytosol | - | NP_213749.1 | -
Acyl-phosphate:glycerol-3-phosphate acyltransferase (C18:0) | Glycerol 3-phosphate + Octadecanoyl-phosphate (n-C18:0) -> 1-octadecanoyl-sn-glycerol 3-phosphate + H+ + Phosphate | cytosol | - | NP_213465.1 | -
1-octadecanoyl-sn-glycerol 3-phosphate O-acyltransferase (n-C18:0) | 1-octadecanoyl-sn-glycerol 3-phosphate + Octadecanoyl-ACP (n-C18:0ACP) -> Acyl carrier protein + 1,2-dioctadecanoyl-sn-glycerol 3-phosphate | cytosol | 2.3.1.51 | NP_214410.1 | -
CDP-diacylglycerol synthetase (n-C18:0) | CTP + H+ + 1,2-dioctadecanoyl-sn-glycerol 3-phosphate -> CDP-1,2-dioctadecanoylglycerol + Diphosphate | cytosol | 2.7.7.41 | NP_213856.1 or NP_214117.1 | -
Phosphatidylglycerol synthase (n-C18:0) | CDP-1,2-dioctadecanoylglycerol + Glycerol 3-phosphate -> CMP + H+ + Phosphatidylglycerophosphate (dioctadecanoyl, n-C18:0) | cytosol | 2.7.8.5 | NP_213653.1 or NP_214477.1 | -
Phosphatidylglycerol phosphate phosphatase (n-C18:0) | H2O + Phosphatidylglycerophosphate (dioctadecanoyl, n-C18:0) -> Phosphatidylglycerol (dioctadecanoyl, n-C18:0) + Phosphate | cytosol | 3.1.3.27 | NP_213215.1 | -
Acyl-(acyl carrier protein):phosphate acyltransferase (C18:1) | H+ + Cis-octadec-11-enoyl-[acyl-carrier protein] (n-C18:1) + Phosphate -> Acyl carrier protein + Octadecanoyl-phosphate (n-C18:1) | cytosol | - | NP_213749.1 | -
Acyl-phosphate:glycerol-3-phosphate acyltransferase (C18:1) | Glycerol 3-phosphate + Octadecanoyl-phosphate (n-C18:1) -> 1-octadec-11-enoyl-sn-glycerol 3-phosphate + H+ + Phosphate | cytosol | - | NP_213465.1 | -
1-octadec-7-enoyl-sn-glycerol 3-phosphate O-acyltransferase (n-C18:1) | 1-octadec-11-enoyl-sn-glycerol 3-phosphate + Cis-octadec-11-enoyl-[acyl-carrier protein] (n-C18:1) -> Acyl carrier protein + 1,2-dioctadec-11-enoyl-sn-glycerol 3-phosphate | cytosol | 2.3.1.51 | NP_214410.1 | -
CDP-diacylglycerol synthetase (n-C18:1) | CTP + H+ + 1,2-dioctadec-11-enoyl-sn-glycerol 3-phosphate -> CDP-1,2-dioctadec-11-enoylglycerol + Diphosphate | cytosol | 2.7.7.41 | NP_213856.1 or NP_214117.1 | -
Phosphatidylglycerol synthase (n-C18:1) | CDP-1,2-dioctadec-11-enoylglycerol + Glycerol 3-phosphate -> CMP + H+ + Phosphatidylglycerophosphate (dioctadec-11-enoyl, n-C18:1) | cytosol | 2.7.8.5 | NP_213653.1 or NP_214477.1 | -
Phosphatidylglycerol phosphate phosphatase (n-C18:1) | H2O + Phosphatidylglycerophosphate (dioctadec-11-enoyl, n-C18:1) -> Phosphatidylglycerol (dioctadec-11-enoyl, n-C18:1) + Phosphate | cytosol | 3.1.3.27 | NP_213215.1 | -
Lysophospholipase L2 (2-acylglycerophosphoglycerol, n-C12:0) | 2-Acyl-sn-glycero-3-phosphoglycerol (n-C12:0) + H2O -> Dodecanoate (n-C12:0) + Glycerophosphoglycerol + H+ | cytosol | - | - | -
2-acyl-glycerophospho-ethanolamine acyltransferase (n-C12:0) | 2-Acyl-sn-glycero-3-phosphoethanolamine (n-C12:0) + ATP + Dodecanoate (n-C12:0) -> AMP + Phosphatidylethanolamine (didodecanoyl, n-C12:0) + Diphosphate | cytosol | - | NP_213682.1 | -
2-acyl-glycerophospho-glycerol acyltransferase (n-C12:0) | 2-Acyl-sn-glycero-3-phosphoglycerol (n-C12:0) + ATP + Dodecanoate (n-C12:0) -> AMP + Phosphatidylglycerol (didodecanoyl, n-C12:0) + Diphosphate | cytosol | - | NP_213682.1 | -
Glycerophosphodiester phosphodiesterase (Glycerophosphoglycerol) | Glycerophosphoglycerol + H2O -> Glycerol + Glycerol 3-phosphate + H+ | cytosol | 3.1.4.46 | - | -
Glycerol-3-phosphate dehydrogenase (NAD) | Glycerol 3-phosphate + NAD+ <-> Dihydroxyacetone phosphate + H+ + NADH | cytosol | 1.1.1.94 | NP_214120.1 | -
Lysophospholipase L2 (2-acylglycerophosphoglycerol, n-C14:0) | 2-Acyl-sn-glycero-3-phosphoglycerol (n-C14:0) + H2O -> Glycerophosphoglycerol + H+ + Tetradecanoate (n-C14:0) | cytosol | - | - | -
2-acyl-glycerophospho-ethanolamine acyltransferase (n-C14:0) | 2-Acyl-sn-glycero-3-phosphoethanolamine (n-C14:0) + ATP + Tetradecanoate (n-C14:0) -> AMP + Phosphatidylethanolamine (ditetradecanoyl, n-C14:0) + Diphosphate | cytosol | - | NP_213682.1 | -
2-acyl-glycerophospho-glycerol acyltransferase (n-C14:0) | 2-Acyl-sn-glycero-3-phosphoglycerol (n-C14:0) + ATP + Tetradecanoate (n-C14:0) -> AMP + Phosphatidylglycerol (ditetradecanoyl, n-C14:0) + Diphosphate | cytosol | - | NP_213682.1 | -
Lysophospholipase L2 (2-acylglycerophosphoglycerol, n-C14:1) | 2-Acyl-sn-glycero-3-phosphoglycerol (n-C14:1) + H2O -> Glycerophosphoglycerol + H+ + Tetradecenoate (n-C14:1) | cytosol | - | - | -
2-acyl-glycerophospho-ethanolamine acyltransferase (n-C14:1) | 2-Acyl-sn-glycero-3-phosphoethanolamine (n-C14:1) + ATP + Tetradecenoate (n-C14:1) -> AMP + Phosphatidylethanolamine (ditetradec-7-enoyl, n-C14:1) + Diphosphate | cytosol | - | NP_213682.1 | -
2-acyl-glycerophospho-glycerol acyltransferase (n-C14:1) | 2-Acyl-sn-glycero-3-phosphoglycerol (n-C14:1) + ATP + Tetradecenoate (n-C14:1) -> AMP + Phosphatidylglycerol (ditetradec-7-enoyl, n-C14:1) + Diphosphate | cytosol | - | NP_213682.1 | -
Lysophospholipase L2 (2-acylglycerophosphoglycerol, n-C16:0) | 2-Acyl-sn-glycero-3-phosphoglycerol (n-C16:0) + H2O -> Glycerophosphoglycerol + H+ + Hexadecanoate (n-C16:0) | cytosol | - | - | -
2-acyl-glycerophospho-ethanolamine acyltransferase (n-C16:0) | 2-Acyl-sn-glycero-3-phosphoethanolamine (n-C16:0) + ATP + Hexadecanoate (n-C16:0) -> AMP + Phosphatidylethanolamine (dihexadecanoyl, n-C16:0) + Diphosphate | cytosol | 2.3.1.40 | NP_213682.1 | -
2-acyl-glycerophospho-glycerol acyltransferase (n-C16:0) | 2-Acyl-sn-glycero-3-phosphoglycerol (n-C16:0) + ATP + Hexadecanoate (n-C16:0) -> AMP + Phosphatidylglycerol (dihexadecanoyl, n-C16:0) + Diphosphate | cytosol | - | NP_213682.1 | -
Lysophospholipase L2 (2-acylglycerophosphoglycerol, n-C18:0) | 2-Acyl-sn-glycero-3-phosphoglycerol (n-C18:0) + H2O -> Glycerophosphoglycerol + H+ + Octadecanoate (n-C18:0) | cytosol | - | - | -
2-acyl-glycerophospho-ethanolamine acyltransferase (n-C18:0) | 2-Acyl-sn-glycero-3-phosphoethanolamine (n-C18:0) + ATP + Octadecanoate (n-C18:0) -> AMP + Phosphatidylethanolamine (dioctadecanoyl, n-C18:0) + Diphosphate | cytosol | 2.3.1.40 | NP_213682.1 | -
2-acyl-glycerophospho-glycerol acyltransferase (n-C18:0) | 2-Acyl-sn-glycero-3-phosphoglycerol (n-C18:0) + ATP + Octadecanoate (n-C18:0) -> AMP + Phosphatidylglycerol (dioctadecanoyl, n-C18:0) + Diphosphate | cytosol | - | NP_213682.1 | -
Lysophospholipase L2 (2-acylglycerophosphoglycerol, n-C18:1) | 2-Acyl-sn-glycero-3-phosphoglycerol (n-C18:1) + H2O -> Glycerophosphoglycerol + H+ + Octadecenoate (n-C18:1) | cytosol | - | - | -
2-acyl-glycerophospho-ethanolamine acyltransferase (n-C18:1) | 2-Acyl-sn-glycero-3-phosphoethanolamine (n-C18:1) + ATP + Octadecenoate (n-C18:1) -> AMP + Phosphatidylethanolamine (dioctadec-11-enoyl, n-C18:1) + Diphosphate | cytosol | - | NP_213682.1 | -
2-acyl-glycerophospho-glycerol acyltransferase (n-C18:1) | 2-Acyl-sn-glycero-3-phosphoglycerol (n-C18:1) + ATP + Octadecenoate (n-C18:1) -> AMP + Phosphatidylglycerol (dioctadec-11-enoyl, n-C18:1) + Diphosphate | cytosol | - | NP_213682.1 | -
Phosphatidylglycerol phosphate phosphatase (periplasm, n-C14:0) | H2O + Phosphatidylglycerophosphate (didodecanoyl, n-C12:0) -> Phosphatidylglycerol (didodecanoyl, n-C12:0) + Phosphate | periplasm | 3.1.3.27 | NP_213215.1 | -
Phospholipase A1 (phosphatidylglycerol, n-C12:0) (periplasm) | H2O + Phosphatidylglycerol (didodecanoyl, n-C12:0) -> 2-Acyl-sn-glycero-3-phosphoglycerol (n-C12:0) + Dodecanoate (n-C12:0) + H+ | periplasm | - | - | -
Phosphatidylglycerol phosphate phosphatase (periplasm, n-C14:0) | H2O + Phosphatidylglycerophosphate (ditetradecanoyl, n-C14:0) -> Phosphatidylglycerol (ditetradecanoyl, n-C14:0) + Phosphate | periplasm | - | NP_213215.1 | -
Phospholipase A1 (phosphatidylglycerol, n-C14:0) (periplasm) | H2O + Phosphatidylglycerol (ditetradecanoyl, n-C14:0) -> 2-Acyl-sn-glycero-3-phosphoglycerol (n-C14:0) + H+ + Tetradecanoate (n-C14:0) | periplasm | - | - | -
Phosphatidylglycerol phosphate phosphatase (periplasm, n-C14:1) | H2O + Phosphatidylglycerophosphate (ditetradec-7-enoyl, n-C14:1) -> Phosphatidylglycerol (ditetradec-7-enoyl, n-C14:1) + Phosphate | periplasm | - | NP_213215.1 | -
Phospholipase A1 (phosphatidylglycerol, n-C14:1) (periplasm) | H2O + Phosphatidylglycerol (ditetradec-7-enoyl, n-C14:1) -> 2-Acyl-sn-glycero-3-phosphoglycerol (n-C14:1) + H+ + Tetradecenoate (n-C14:1) | periplasm | - | - | -
Phosphatidylglycerol phosphate phosphatase (periplasm, n-C16:0) | H2O + Phosphatidylglycerophosphate (dihexadecanoyl, n-C16:0) -> Phosphatidylglycerol (dihexadecanoyl, n-C16:0) + Phosphate | periplasm | 3.1.3.27 | NP_213215.1 | -
Phospholipase A1 (phosphatidylglycerol, n-C16:0) (periplasm) | H2O + Phosphatidylglycerol (dihexadecanoyl, n-C16:0) -> 2-Acyl-sn-glycero-3-phosphoglycerol (n-C16:0) + H+ + Hexadecanoate (n-C16:0) | periplasm | - | - | -
Phosphatidylglycerol phosphate phosphatase (periplasm, n-C16:1) | H2O + Phosphatidylglycerophosphate (dihexadec-9-enoyl, n-C16:1) -> Phosphatidylglycerol (dihexadec-9-enoyl, n-C16:1) + Phosphate | periplasm | 3.1.3.27 | NP_213215.1 | -
Phospholipase A2 (phosphatidylglycerol, n-C16:1) (periplasm) | H2O + Phosphatidylglycerol (dihexadec-9-enoyl, n-C16:1) -> 1-Acyl-sn-glycero-3-phosphoglycerol (n-C16:1) + H+ + Hexadecenoate (n-C16:1) | periplasm | - | - | -
Lysophospholipase L1 (2-acylglycerophosphoglycerol, n-C16:1) (periplasm) | 1-Acyl-sn-glycero-3-phosphoglycerol (n-C16:1) + H2O -> Glycerophosphoglycerol + H+ + Hexadecenoate (n-C16:1) | periplasm | - | - | -
Phosphatidylglycerol phosphate phosphatase (periplasm, n-C18:0) | H2O + Phosphatidylglycerophosphate (dioctadecanoyl, n-C18:0) -> Phosphatidylglycerol (dioctadecanoyl, n-C18:0) + Phosphate | periplasm | 3.1.3.27 | NP_213215.1 | -
Phospholipase A1 (phosphatidylglycerol, n-C18:0) (periplasm) | H2O + Phosphatidylglycerol (dioctadecanoyl, n-C18:0) -> 2-Acyl-sn-glycero-3-phosphoglycerol (n-C18:0) + H+ + Octadecanoate (n-C18:0) | periplasm | - | - | -
Phosphatidylglycerol phosphate phosphatase (periplasm, n-C18:1) | H2O + Phosphatidylglycerophosphate (dioctadec-11-enoyl, n-C18:1) -> Phosphatidylglycerol (dioctadec-11-enoyl, n-C18:1) + Phosphate | periplasm | 3.1.3.27 | NP_213215.1 | -
Phospholipase A1 (phosphatidylglycerol, n-C18:1) (periplasm) | H2O + Phosphatidylglycerol (dioctadec-11-enoyl, n-C18:1) -> 2-Acyl-sn-glycero-3-phosphoglycerol (n-C18:1) + H+ + Octadecenoate (n-C18:1) | periplasm | - | - | -
Phospholipase A1 (phosphatidylethanolamine, n-C12:0) (periplasm) | H2O + Phosphatidylethanolamine (didodecanoyl, n-C12:0) -> 2-Acyl-sn-glycero-3-phosphoethanolamine (n-C12:0) + Dodecanoate (n-C12:0) + H+ | periplasm | - | - | -
Phospholipase A1 (phosphatidylethanolamine, n-C14:0) (periplasm) | H2O + Phosphatidylethanolamine (ditetradecanoyl, n-C14:0) -> 2-Acyl-sn-glycero-3-phosphoethanolamine (n-C14:0) + H+ + Tetradecanoate (n-C14:0) | periplasm | - | - | -
Phospholipase A1 (phosphatidylethanolamine, n-C14:1) (periplasm) | H2O + Phosphatidylethanolamine (ditetradec-7-enoyl, n-C14:1) -> 2-Acyl-sn-glycero-3-phosphoethanolamine (n-C14:1) + H+ + Tetradecenoate (n-C14:1) | periplasm | - | - | -
Phospholipase A1 (phosphatidylethanolamine, n-C16:0) (periplasm) | H2O + Phosphatidylethanolamine (dihexadecanoyl, n-C16:0) -> 2-Acyl-sn-glycero-3-phosphoethanolamine (n-C16:0) + H+ + Hexadecanoate (n-C16:0) | periplasm | 3.1.1.32 | - | -
Phospholipase A1 (phosphatidylethanolamine, n-C16:1) (periplasm) | H2O + Phosphatidylethanolamine (dihexadec-9enoyl, n-C16:1) -> 2-Acyl-sn-glycero-3-phosphoethanolamine (n-C16:1) + H+ + Hexadecenoate (n-C16:1) | periplasm | - | - | -
Phospholipase A1 (phosphatidylethanolamine, n-C18:0) (periplasm) | H2O + Phosphatidylethanolamine (dioctadecanoyl, n-C18:0) -> 2-Acyl-sn-glycero-3-phosphoethanolamine (n-C18:0) + H+ + Octadecanoate (n-C18:0) | periplasm | 3.1.1.32 | - | -
Phospholipase A1 (phosphatidylethanolamine, n-C18:1) (periplasm) | H2O + Phosphatidylethanolamine (dioctadec-11-enoyl, n-C18:1) -> 2-Acyl-sn-glycero-3-phosphoethanolamine (n-C18:1) + H+ + Octadecenoate (n-C18:1) | periplasm | - | - | -

Genes: NP_213682.1, NP_213749.1, NP_214410.1, NP_213465.1, NP_213856.1, NP_214117.1, NP_214120.1, NP_213215.1, NP_213653.1, NP_214477.1